Protoporphyrin-IX biosynthesis in Helicobacter bilis ATCC 43879

Class: Porphyrin-containing compound metabolism. Proteins placed by automatic annotation (unreviewed entries).

Sub-pathway: 5-aminolevulinate from L-glutamyl-tRNA(Glu)
Step 1 of 2: glutamyl-tRNA reductase (EC 1.2.1.70). Genes: hemA (HRAG_02006, C3XIW0)
  (S)-4-amino-5-oxopentanoate + tRNA(Glu) + NADP(+) = L-glutamyl-tRNA(Glu) + NADPH + H(+) [RHEA:12344]
Step 2 of 2: glutamate-1-semialdehyde 2,1-aminomutase (EC 5.4.3.8). Genes: hemL (HRAG_00985, C3XFY9)
  (S)-4-amino-5-oxopentanoate = 5-aminolevulinate [RHEA:14265]

Sub-pathway: coproporphyrinogen-III from 5-aminolevulinate
Step 1 of 4: porphobilinogen synthase (EC 4.2.1.24). Genes: HRAG_00315 (C3XE19)
  2 5-aminolevulinate = porphobilinogen + 2 H2O + H(+) [RHEA:24064]
Step 2 of 4: hydroxymethylbilane synthase (EC 2.5.1.61). Genes: hemC (HRAG_00641, C3XEZ5)
  4 porphobilinogen + H2O = hydroxymethylbilane + 4 NH4(+) [RHEA:13185]
Step 4 of 4: uroporphyrinogen decarboxylase (EC 4.1.1.37). Genes: hemE (HRAG_01271, C3XGS5)
  uroporphyrinogen III + 4 H(+) = coproporphyrinogen III + 4 CO2 [RHEA:19865]

Sub-pathway: protoporphyrinogen-IX from coproporphyrinogen-III (AdoMet route)
Step 1 of 1: coproporphyrinogen dehydrogenase (EC 1.3.98.3). Genes: HRAG_01414 (C3XH68)
  coproporphyrinogen III + 2 S-adenosyl-L-methionine = protoporphyrinogen IX + 2 5'-deoxyadenosine + 2 L-methionine + 2 CO2 [RHEA:15425]

Sub-pathway: protoporphyrin-IX from protoporphyrinogen-IX
Step 1 of 1. Genes: HRAG_00488 (C3XEJ2)
  protoporphyrinogen IX + 3 A = protoporphyrin IX + 3 AH2 [RHEA:62000]
